# Redox homeostasis > tocopherol biosynthesis > phytol kinase (VTE5)

Organism: Solanum lycopersicum
Source: MapMan bin assignment (PLAZA 5.0)

Genes assigned to this bin (2):
- LOC101252619 (probable phytol kinase 3, chloroplastic)
- VTE5 (phytol kinase)

Identifier: 10.6.7
Parent bin: Redox homeostasis > tocopherol biosynthesis
